Pathway: Retinol metabolism - Phocoena sinus (vaquita)
KEGG pathway psiu00830
Organism: Phocoena sinus (vaquita) (Eukaryotes > Animals > Mammals > Artiodactyla)
The steps and any description are KEGG's general ones. This genome's genes are matched to them by orthology.
Class: Metabolism > Metabolism of cofactors and vitamins

Reactions
- beta-Carotene => Retinal. beta-Carotene + Oxygen <=> 2 Retinal (R00032, EC 1.13.11.63). Catalysed by beta-carotene 15,15'-dioxygenase: BCO1 (116744768).
- Retinal => Retinoate. Retinal + NAD+ + H2O <=> Retinoate + NADH + H+ (R02123, EC 1.2.1.36). Catalysed by retinal dehydrogenase: ALDH1A2 (116749742), ALDH1A3 (116749998), ALDH1A1 (116755990).
- Retinoate => all-trans-Retinoyl-beta-glucuronide. Retinoate + UDP-glucuronate <=> all-trans-Retinoyl-beta-glucuronide + UDP (R02902, EC 2.4.1.17). Catalysed by glucuronosyltransferase: 116753975, 116754756, 116754758, 116757118.
- Retinoate => all-trans-18-Hydroxyretinoic acid. Retinoate + [Reduced NADPH---hemoprotein reductase] + Oxygen <=> all-trans-18-Hydroxyretinoic acid + [Oxidized NADPH---hemoprotein reductase] + H2O (R08390, EC 1.14.14.1, 1.14.14.-). Catalysed by cytochrome P450 family 1 subfamily A1: 116749907; cytochrome P450 family 2 subfamily C: 116741310, 116741704; cytochrome P450 family 3 subfamily A: 116739882; long-chain fatty acid omega-monooxygenase: 116752311, 116752331, 116752345, 116756601; cytochrome P450 family 26 subfamily A: 116741158; cytochrome P450 family 26 subfamily B: 116764687; cytochrome P450 family 26 subfamily C: 116741157.
- Retinoate => all-trans-5,6-Epoxyretinoic acid. Retinoate + NADPH + H+ + Oxygen <=> all-trans-5,6-Epoxyretinoic acid + NADP+ + H2O (R08391, EC 1.14.14.1). Catalysed by cytochrome P450 family 2 subfamily S1: 116743547; cytochrome P450 family 3 subfamily A: 116739882.
- Retinoate => all-trans-4-Hydroxyretinoic acid. Retinoate + [Reduced NADPH---hemoprotein reductase] + Oxygen <=> all-trans-4-Hydroxyretinoic acid + [Oxidized NADPH---hemoprotein reductase] + H2O (R08392, EC 1.14.14.1, 1.14.14.-). Catalysed by cytochrome P450 family 1 subfamily A1: 116749907; cytochrome P450 family 1 subfamily A2: 116749085; cytochrome P450 family 2 subfamily C: 116741310, 116741704; cytochrome P450 family 2 subfamily S1: 116743547; cytochrome P450 family 3 subfamily A: 116739882; cytochrome P450 family 26 subfamily A: 116741158; cytochrome P450 family 26 subfamily B: 116764687; cytochrome P450 family 26 subfamily C: 116741157.
- Retinal => Retinoate. Retinal + Oxygen + H2O <=> Retinoate + Hydrogen peroxide (R02125, EC 1.2.3.1). Catalysed by aldehyde oxidase: 116757111.
- 11-cis-Retinal <=> 11-cis-Retinol. 11-cis-Retinol + NAD+ <=> 11-cis-Retinal + NADH + H+ (R03048, EC 1.1.1.315, 1.1.1.-). Catalysed by 11-cis-retinol dehydrogenase / 3alpha-hydroxysteroid dehydrogenase: RDH5 (116761093); retinol dehydrogenase 10: RDH10 (116742362).
- 11-cis-Retinol => 11-cis-Retinyl palmitate. Palmitoyl-CoA + 11-cis-Retinol <=> CoA + 11-cis-Retinyl palmitate (R08381, EC 2.3.1.76). Catalysed by diacylglycerol O-acyltransferase 1: DGAT1 (116742184).
- 11-cis-Retinol => 11-cis-Retinyl palmitate. Palmitoylphosphatidylcholine + 11-cis-Retinol <=> 11-cis-Retinyl palmitate + 2-Acyl-sn-glycero-3-phosphocholine (R08389, EC 2.3.1.135). Catalysed by phosphatidylcholine-retinol O-acyltransferase: LRAT (116754708).
- 11-cis-Retinal <=> 11-cis-Retinol. 11-cis-Retinol + NADP+ <=> 11-cis-Retinal + NADPH + H+ (R08380, EC 1.1.1.-). Catalysed by retinol dehydrogenase 10: RDH10; retinol dehydrogenase 11: RDH11 (116749758).
- 9-cis-Retinol <=> 9-cis-Retinal. 9-cis-Retinol + NAD+ <=> 9-cis-Retinal + NADH + H+ (R08382, EC 1.1.1.315). Catalysed by 11-cis-retinol dehydrogenase / 3alpha-hydroxysteroid dehydrogenase: RDH5.
- 9-cis-Retinal => 9-cis-Retinoic acid. 9-cis-Retinal + Oxygen + H2O <=> 9-cis-Retinoic acid + Hydrogen peroxide (R08384, EC 1.2.3.1). Catalysed by aldehyde oxidase: 116757111.
- 9-cis-Retinal => 9-cis-Retinoic acid. 9-cis-Retinal + NAD+ + H2O <=> 9-cis-Retinoic acid + NADH + H+ (R08385, EC 1.2.1.36). Catalysed by retinal dehydrogenase: ALDH1A2, ALDH1A3, ALDH1A1.
- 9-cis-Retinol <=> 9-cis-Retinal. 9-cis-Retinol + NADP+ <=> 9-cis-Retinal + NADPH + H+ (R08383, EC 1.1.1.-). Catalysed by dehydrogenase/reductase SDR family member 4: 116749580; retinol dehydrogenase 11: RDH11; retinol dehydrogenase 12: RDH12 (116749095).
- Retinol <=> Retinal. Retinol + NAD+ <=> Retinal + NADH + H+ (R02124, EC 1.1.1.1, 1.1.1.105). Catalysed by S-(hydroxymethyl)glutathione dehydrogenase / alcohol dehydrogenase: ADH5 (116754131), 116759242; retinol dehydrogenase / 3alpha-hydroxysteroid dehydrogenase: DHRS9 (116756994); retinol dehydrogenase 16: 116760598; 17beta-estradiol 17-dehydrogenase / all-trans-retinol dehydrogenase (NAD+) / 3alpha(17beta)-hydroxysteroid dehydrogenase (NAD+): 116761374; alcohol dehydrogenase 1/7: 116754009, ADH1C (116754130); alcohol dehydrogenase 4: ADH4 (116754011); all-trans-retinol dehydrogenase (NAD+): SDR16C5 (116742177); dehydrogenase/reductase SDR family member 7C: DHRS7C (116745970).
- Retinol => Retinyl ester. Acyl-CoA + Retinol <=> CoA + Retinyl ester (R02366, EC 2.3.1.76). Catalysed by diacylglycerol O-acyltransferase 1: DGAT1; diacylglycerol O-acyltransferase 2-like protein 4: AWAT2 (116747093).
- Retinyl ester => Retinol. Retinyl palmitate + H2O <=> Retinol + Hexadecanoic acid (R02368, EC 3.1.1.-). Catalysed by patatin-like phospholipase domain-containing protein 4: PNPLA4 (116747913).
- Retinol <=> Retinyl palmitate. Palmitoyl-CoA + Retinol <=> CoA + Retinyl palmitate (R02367, EC 2.3.1.76). Catalysed by diacylglycerol O-acyltransferase 1: DGAT1; diacylglycerol O-acyltransferase 2-like protein 4: AWAT2.
- Retinol => all-trans-13,14-Dihydroretinol. all-trans-13,14-Dihydroretinol + Acceptor <=> Retinol + Reduced acceptor (R07163, EC 1.3.99.23). Catalysed by all-trans-retinol 13,14-reductase: RETSAT (116764117).
- Retinol <=> Retinal. Retinol + NADP+ <=> Retinal + NADPH + H+ (R08379, EC 1.1.1.300, 1.1.1.-). Catalysed by short-chain dehydrogenase/reductase 3: DHRS3 (116738948); dehydrogenase/reductase SDR family member 4: 116749580; retinol dehydrogenase 8: RDH8 (116752177); retinol dehydrogenase 10: RDH10; retinol dehydrogenase 11: RDH11; retinol dehydrogenase 12: RDH12; retinol dehydrogenase 13: 116744046.
- Retinol => Retinyl ester. Phosphatidylcholine + Retinol <=> 2-Acyl-sn-glycero-3-phosphocholine + Retinyl ester (R08387, EC 2.3.1.135). Catalysed by phosphatidylcholine-retinol O-acyltransferase: LRAT.
- Retinyl ester => 11-cis-Retinol. Retinyl ester + H2O <=> 11-cis-Retinol + Fatty acid (R08388, EC 3.1.1.64). Catalysed by retinoid isomerohydrolase / lutein isomerase: RPE65 (116754598).
- Retinol => all-trans-3,4-Didehydroretinol. Retinol + 2 Reduced adrenal ferredoxin + 2 H+ + Oxygen <=> all-trans-3,4-Didehydroretinol + 2 Oxidized adrenal ferredoxin + 2 H2O (R11952, EC 1.14.19.53). Catalysed by all-trans-retinol 3,4-desaturase: 116757039.
